Photobacterium damselae Phdp Wu-1

Carbohydrate-active enzymes of this genome, by CAZy family (locus or protein name [GenBank protein]).
Taxonomy ID: 38293
Lineage: cellular organisms; Bacteria; Pseudomonadati; Pseudomonadota; Gammaproteobacteria; Vibrionales; Vibrionaceae; Photobacterium
Glycoside Hydrolases (GH) in 47 proteins; GlycosylTransferases (GT) in 34 proteins; Polysaccharide Lyases (PL) in 2 proteins; Carbohydrate Esterases (CE) in 4 proteins; Carbohydrate-Binding Modules (CBM) in 17 proteins

GH1 (1): BST98_15745 [AWK83487.1]
GH2 (3): BST98_12465 [AWK82803.1]; BST98_09360 [AWK82232.1]; BST98_14760 [AWK83312.1]
GH3 (1): BST98_17290 [AWK83763.1]
GH9 (1): BST98_12365 [AWK82788.1]
GH13 (2): BST98_20025 [AWK84260.1]; BST98_18015 [AWK83899.1]
GH18 (1): BST98_06495 [AWK81728.1]
GH18+CBM5 (1): BST98_09025 [AWK82169.1]
GH18+CBM5+CBM5 (1): BST98_15600 [AWK83460.1]
GH18+CBM5+CBM73 (1): BST98_14960 [AWK83347.1]
GH20 (2): BST98_12375 [AWK82790.1]; BST98_09990 [AWK82345.1]
GH23 (5): BST98_11745 [AWK82669.1]; BST98_17520 [AWK83807.1]; BST98_20220 [AWK84297.1]; BST98_20660 [AWK84448.1]; BST98_11070 [AWK82551.1]
GH23+CBM50+CBM50+CBM50 (1): BST98_03305 [AWK81190.1]
GH24 (2): BST98_16130 [AWK83552.1]; BST98_17675 [AWK83836.1]
GH32 (1): BST98_21225 [AWK84559.1]
GH36 (1): BST98_18010 [AWK83898.1]
GH63 (1): BST98_14860 [AWK83330.1]
GH73 (1): BST98_10595 [AWK82460.1]
GH77 (1): BST98_16650 [AWK83649.1]
GH92 (5): BST98_20290 [AWK84434.1]; BST98_20285 [AWK84310.1]; BST98_20300 [AWK84312.1]; BST98_15250 [AWK83404.1]; BST98_14915 [AWK83338.1]
GH94 (1): BST98_12380 [AWK82791.1]
GH102 (1): BST98_02930 [AWK81124.1]
GH103 (1): BST98_09770 [AWK82303.1]
GH105 (1): BST98_19775 [AWK84213.1]
GH108 (1): BST98_20885 [AWK84492.1]
GH154 (1): BST98_19700 [AWK84428.1]
GHnc (4): BST98_04615 [AWK81392.1]; BST98_02720 [AWK81088.1]; BST98_05195 [AWK81497.1]; BST98_03470 [AWK81222.1]
GT2 (7): BST98_04195 [AWK81316.1]; BST98_01350 [AWK80880.1]; BST98_00725 [AWK80764.1]; BST98_04125 [AWK81304.1]; BST98_06755 [AWK81775.1]; BST98_08980 [AWK82162.1]; BST98_18940 [AWK84061.1]
GT4 (9): BST98_04225 [AWK81322.1]; BST98_01355 [AWK80881.1]; BST98_00750 [AWK80769.1]; BST98_04205 [AWK81318.1]; BST98_01385 [AWK80887.1]; BST98_01320 [AWK80875.1]; BST98_11580 [AWK82640.1]; BST98_11575 [AWK82639.1]; BST98_19505 [AWK84164.1]
GT5 (1): BST98_18025 [AWK83901.1]
GT19 (1): BST98_03135 [AWK81165.1]
GT25 (1): BST98_00755 [AWK80770.1]
GT28 (1): BST98_01890 [AWK80965.1]
GT30 (1): BST98_00715 [AWK83160.1]
GT35 (1): BST98_16645 [AWK83648.1]
GT51 (4): BST98_03545 [AWK81237.1]; BST98_00970 [AWK80807.1]; BST98_02125 [AWK81008.1]; BST98_15155 [AWK83385.1]
GT80 (1): BST98_04300 [AWK81336.1]
GT119 (3): BST98_03475 [AWK81223.1]; BST98_17840 [AWK83866.1]; BST98_01885 [AWK80964.1]
GT121 (2): BST98_00760 [AWK83161.1]; BST98_01375 [AWK80885.1]
GTnc (2): BST98_01370 [AWK80884.1]; BST98_08990 [AWK82164.1]
PL8 (2): BST98_19725 [AWK84203.1]; BST98_19715 [AWK84201.1]
CE9 (3): BST98_10005 [AWK82348.1]; BST98_19790 [AWK84216.1]; BST98_18225 [AWK83935.1]
CE11 (1): BST98_01915 [AWK80970.1]
CBM5+GH18+CBM5 (1): BST98_08355 [AWK82067.1]
CBM5+GH19+CBM5 (1): BST98_15735 [AWK83485.1]
CBM41+CBM48+GH13 (1): BST98_18020 [AWK83900.1]
CBM48+GH13 (2): BST98_11825 [AWK82684.1]; BST98_16655 [AWK83650.1]
CBM50 (4): BST98_05230 [AWK81504.1]; BST98_02570 [AWK81077.1]; BST98_09870 [AWK82322.1]; BST98_14445 [AWK83100.1]
CBM50+CBM50+CBM50 (1): BST98_13230 [AWK82930.1]
CBMnc (1): BST98_19770 [AWK84212.1]